Organism: Pseudodesulfovibrio hydrargyri. Proteins placed by automatic annotation (unreviewed entries).

Sub-pathway: sn-glycerol 3-phosphate from glycerol
Step 1 of 1: glycerol kinase (EC 2.7.1.30). Genes: glpK (BerOc1_00920, A0A1J5NB81)
  glycerol + ATP = sn-glycerol 3-phosphate + ADP + H(+) [RHEA:21644]

Pathway: glycerol degradation via glycerol kinase pathway (polyol metabolism) in Pseudodesulfovibrio hydrargyri.
